S-adenosylmethioninamine biosynthesis in Wallemia ichthyophaga EXF-994

Class: Amine and polyamine biosynthesis. Proteins placed by automatic annotation (unreviewed entries).

Sub-pathway: S-adenosylmethioninamine from S-adenosyl-L-methionine
Step 1 of 1: adenosylmethionine decarboxylase (EC 4.1.1.50). Genes: J056_003497 (R9ALI2)
  S-adenosyl-L-methionine + H(+) = S-adenosyl 3-(methylsulfanyl)propylamine + CO2 [RHEA:15981]
